Escherichia coli 20Ec-P-124
===========================

Carbohydrate-active enzymes of this genome, by CAZy family (locus or protein name [GenBank protein]).
Taxonomy ID: 562
Lineage: cellular organisms; Bacteria; Pseudomonadati; Pseudomonadota; Gammaproteobacteria; Enterobacterales; Enterobacteriaceae; Escherichia
Glycoside Hydrolases (GH) in 51 proteins; GlycosylTransferases (GT) in 41 proteins; Polysaccharide Lyases (PL) in 2 proteins; Carbohydrate Esterases (CE) in 5 proteins; Carbohydrate-Binding Modules (CBM) in 9 proteins

GH1
  MRY16002_c27330 (Bglh_1) [BAX12067.1]
  MRY16002_c29290 (BglA) [BAX12263.1]
  MRY16002_c38530 (BglB) [BAX13187.1]
GH2
  MRY16002_c3790 (LacZ) [BAX09713.1]
  MRY16002_c16620 (UidA) [BAX10996.1]
  MRY16002_c32150 (EbgA) [BAX12549.1]
GH3
  MRY16002_c22370 (BglX) [BAX11571.1]
  MRY16002_c11970 (NagZ) [BAX10531.1]
GH4
  MRY16002_c43130 (MelA) [BAX13647.1]
  MRY16002_c17770 (ChbF) [BAX11111.1]
GH8
  MRY16002_c36560 (BcsZ) [BAX12990.1]
GH13
  MRY16002_c37020 (MalS) [BAX13036.1]
  MRY16002_c13880 (GtfA) [BAX10722.1]
  MRY16002_c19570 (AmyS) [BAX11291.1]
  MRY16002_c44380 (Trea_2) [BAX13772.1]
GH23
  MRY16002_c45560 (SlT) [BAX13890.1]
  MRY16002_c29900 (MltC) [BAX12324.1]
  MRY16002_c12610 (EmtA) [BAX10595.1]
  MRY16002_c26230 (MltF) [BAX11957.1]
GH23+CBM50+CBM50
  MRY16002_c1980 (MltD) [BAX09532.1]
GH24
  MRY16002_c42120 (Rrrd_5) [BAX13546.1]
  MRY16002_c5750 (Rrrd_1) [BAX09909.1]
  MRY16002_c8290 (Rrrd_2) [BAX10163.1]
  MRY16002_c15990 (Rrrd_3) [BAX10933.1]
  MRY16002_c20330 (Rrrd_4) [BAX11367.1]
GH25
  MRY16002_c22050 (AcM) (fragment) [BAX11539.1]
  MRY16002_c22060 (fragment) [BAX11540.1]
GH31
  MRY16002_c37930 (YicI) [BAX13127.1]
GH32
  MRY16002_c24480 (SacA) [BAX11782.1]
GH37
  MRY16002_c36440 (TreF) [BAX12978.1]
  MRY16002_c12700 (Trea_1) [BAX10604.1]
GH63
  MRY16002_c32190 (YgjK) [BAX12553.1]
GH65
  MRY16002_c13950 (KojP) [BAX10729.1]
GH73
  MRY16002_c11690 (FlgJ) [BAX10503.1]
GH77
  MRY16002_c35290 (MalQ) [BAX12863.1]
GH102
  MRY16002_c28350 (Mlta_1) (fragment) [BAX12169.1]
  MRY16002_c28360 (Mlta_2) [BAX12170.1]
GH103
  MRY16002_c27180 (MltB) [BAX12052.1]
GH127
  MRY16002_c37170 (Hypba1) [BAX13051.1]
GH186
  MRY16002_c11350 (MdoG) [BAX10469.1]
  MRY16002_c14550 (MdoD) [BAX10789.1]
GHnc
  MRY16002_p11290 [BAX14029.1]
  MRY16002_p40410 (PilT) [BAX14363.1]
  MRY16002_p40570 (Virb1) [BAX14379.1]
  MRY16002_c37010 [BAX13035.1]
  MRY16002_p30290 [BAX14228.1]
  MRY16002_c11870 [BAX10521.1]
GT1
  MRY16002_p10200 (IroB) [BAX13920.1]
GT2
  MRY16002_c3950 (IcaA) [BAX09729.1]
  MRY16002_c21640 (Wfgd_2) [BAX11498.1]
  MRY16002_c21450 (Wfgd_1) [BAX11479.1]
  MRY16002_c37480 (EpsJ) [BAX13082.1]
  MRY16002_c11360 (Mdoh_1) (fragment) [BAX10470.1]
  MRY16002_c36580 (BcsA) [BAX12992.1]
  MRY16002_c21600 [BAX11494.1]
  MRY16002_c23560 (ArnC) [BAX11690.1]
GT4
  MRY16002_c21550 (KanE) [BAX11489.1]
  MRY16002_c37610 (RfaG) [BAX13095.1]
  MRY16002_c21330 (PglH) [BAX11467.1]
  MRY16002_c21620 [BAX11496.1]
  MRY16002_c21490 (PimB) [BAX11483.1]
GT5
  MRY16002_c35500 (GlgA) [BAX12884.1]
GT8
  MRY16002_c37580 (Gspa_3) [BAX13092.1]
  MRY16002_c37590 (Gspa_4) [BAX13093.1]
  MRY16002_c37560 (Gspa_2) [BAX13090.1]
GT9
  MRY16002_c37520 (RfaF) [BAX13086.1]
  MRY16002_c37620 (RfaQ) [BAX13096.1]
  MRY16002_c37530 (RfaC) [BAX13087.1]
GT19
  MRY16002_c1740 (LpxB) [BAX09508.1]
GT20
  MRY16002_c19300 (OtsA) [BAX11264.1]
GT25
  MRY16002_c37550 [BAX13089.1]
GT26
  MRY16002_c39220 (WecG) [BAX13256.1]
GT28
  MRY16002_c0820 (MurG) [BAX09416.1]
GT30
  MRY16002_c37630 (WaaA) [BAX13097.1]
GT35
  MRY16002_c35490 (Malp_2) [BAX12883.1]
  MRY16002_c35300 (Malp_1) [BAX12864.1]
GT51
  MRY16002_c1410 (MrcB) [BAX09475.1]
  MRY16002_c25830 (PbpF) [BAX11917.1]
  MRY16002_c33360 (Pbpg_2) [BAX12670.1]
  MRY16002_c35040 (MrcA) [BAX12838.1]
GT56
  MRY16002_c39200 (WecF) [BAX13254.1]
GT83
  MRY16002_c23590 (ArnT) [BAX11693.1]
GT100
  MRY16002_c21390 [BAX11473.1]
GT119
  MRY16002_c6800 (MrdB) [BAX10014.1]
  MRY16002_c0810 (FtsW) [BAX09415.1]
GT120
  MRY16002_c39210 [BAX13255.1]
GT121
  MRY16002_c37540 (RfaL) [BAX13088.1]
GT122
  MRY16002_c21380 [BAX11472.1]
PL9
  MRY16002_c2530 (PelX) [BAX09587.1]
PL22
  MRY16002_c2480 (OgL) [BAX09582.1]
CE8
  MRY16002_c7980 (YbhC) [BAX10132.1]
CE9
  MRY16002_c7060 (Naga_1) [BAX10040.1]
  MRY16002_c32680 (Naga_2) [BAX12602.1]
CE11
  MRY16002_c0880 (LpxC) [BAX09422.1]
CEnc
  MRY16002_c44640 (NanS) [BAX13798.1]
CBM5+CBM5+CBM5+CBM5+CBM5+GH18
  MRY16002_c34510 (ChiA) [BAX12785.1]
CBM34+GH13
  MRY16002_c4310 (MalZ) [BAX09765.1]
CBM48+GH13
  MRY16002_c35520 (GlgX) [BAX12886.1]
  MRY16002_c35530 (GlgB) [BAX12887.1]
CBM50
  MRY16002_c27650 (Nlpd_1) [BAX12099.1]
  MRY16002_c26880 [BAX12022.1]
  MRY16002_c18930 (MepM) [BAX11227.1]
  MRY16002_c28930 (Nlpd_2) [BAX12227.1]